Benzoate degradation - Sinorhizobium medicae
KEGG pathway smd00362
Organism: Sinorhizobium medicae (Prokaryotes > Bacteria > Alphaproteobacteria > Sinorhizobium)
The steps and any description are KEGG's general ones. This genome's genes are matched to them by orthology.
Class: Metabolism > Xenobiotics biodegradation and metabolism

Reactions:
* 2-Oxo-2,3-dihydrofuran-5-acetate => 3-Oxoadipate. 2-Oxo-2,3-dihydrofuran-5-acetate + H2O <=> 3-Oxoadipate (R02991, EC 3.1.1.24). Catalysed by 3-oxoadipate enol-lactonase: Smed_4206.
* Catechol => 2-Hydroxymuconate semialdehyde. Catechol + Oxygen <=> 2-Hydroxymuconate semialdehyde (R00816, EC 1.13.11.2). Catalysed by catechol 2,3-dioxygenase: Smed_0602.
* 2-Hydroxymuconate <=> gamma-Oxalocrotonate (R03966, EC 5.3.2.6). Catalysed by 4-oxalocrotonate tautomerase: Smed_3914, Smed_1769.
* 3-Oxoadipate => 3-Oxoadipyl-CoA. Succinyl-CoA + 3-Oxoadipate <=> Succinate + 3-Oxoadipyl-CoA (R02990, EC 2.8.3.6). Catalysed by 3-oxoadipate CoA-transferase, alpha subunit: Smed_5092; 3-oxoadipate CoA-transferase, beta subunit: Smed_5093.
* 3-Oxoadipyl-CoA => Succinyl-CoA + Acetyl-CoA. Succinyl-CoA + Acetyl-CoA <=> CoA + 3-Oxoadipyl-CoA (R00829, EC 2.3.1.174). Catalysed by 3-oxoadipyl-CoA thiolase: Smed_5094.
* 3,4-Dihydroxybenzoate => 3-Carboxy-cis,cis-muconate. 3,4-Dihydroxybenzoate + Oxygen <=> 3-Carboxy-cis,cis-muconate (R01631, EC 1.13.11.3). Catalysed by protocatechuate 3,4-dioxygenase, alpha subunit: Smed_4209; protocatechuate 3,4-dioxygenase, beta subunit: Smed_4208.
* 3-Carboxy-cis,cis-muconate => 2-Carboxy-2,5-dihydro-5-oxofuran-2-acetate. 2-Carboxy-2,5-dihydro-5-oxofuran-2-acetate <=> 3-Carboxy-cis,cis-muconate (R03307, EC 5.5.1.2). Catalysed by 3-carboxy-cis,cis-muconate cycloisomerase: Smed_4210.
* 2-Carboxy-2,5-dihydro-5-oxofuran-2-acetate <=> 2-Oxo-2,3-dihydrofuran-5-acetate. 2-Carboxy-2,5-dihydro-5-oxofuran-2-acetate <=> 2-Oxo-2,3-dihydrofuran-5-acetate + CO2 (R03470, EC 4.1.1.44). Catalysed by 4-carboxymuconolactone decarboxylase: Smed_4207, Smed_0843, Smed_4453.
* 4-Hydroxybenzoate <=> 3,4-Dihydroxybenzoate. 4-Hydroxybenzoate + Oxygen + NADPH + H+ <=> 3,4-Dihydroxybenzoate + NADP+ + H2O (R01298, EC 1.14.13.2). Catalysed by p-hydroxybenzoate 3-monooxygenase: Smed_4202.
* 3-Hydroxypimeloyl-CoA => 3-Oxopimeloyl-CoA. 3-Hydroxypimeloyl-CoA + NAD+ <=> 3-Oxopimeloyl-CoA + NADH + H+ (R05305, EC 1.1.1.35). Catalysed by 3-hydroxyacyl-CoA dehydrogenase / enoyl-CoA hydratase / 3-hydroxybutyryl-CoA epimerase: Smed_0144; 3-hydroxyacyl-CoA dehydrogenase: Smed_4155.
* Glutaryl-CoA => Crotonoyl-CoA. Glutaryl-CoA + Electron-transferring flavoprotein <=> Crotonoyl-CoA + Reduced electron-transferring flavoprotein + CO2 (R02488, EC 1.3.8.6). Catalysed by glutaryl-CoA dehydrogenase: Smed_4671.
* Crotonoyl-CoA => (S)-3-Hydroxybutanoyl-CoA. (S)-3-Hydroxybutanoyl-CoA <=> Crotonoyl-CoA + H2O (R03026, EC 4.2.1.17). Catalysed by enoyl-CoA hydratase: Smed_3574; 3-hydroxyacyl-CoA dehydrogenase / enoyl-CoA hydratase / 3-hydroxybutyryl-CoA epimerase: Smed_0144.
* (S)-3-Hydroxybutanoyl-CoA => Acetoacetyl-CoA. (S)-3-Hydroxybutanoyl-CoA + NADP+ <=> Acetoacetyl-CoA + NADPH + H+ (R01976, EC 1.1.1.157). Catalysed by 3-hydroxybutyryl-CoA dehydrogenase: Smed_2534.
* Acetoacetyl-CoA => Acetyl-CoA. 2 Acetyl-CoA <=> CoA + Acetoacetyl-CoA (R00238, EC 2.3.1.9). Catalysed by acetyl-CoA C-acetyltransferase: Smed_0145, Smed_3117, Smed_5096, Smed_1439, Smed_0499.
* 3-Sulfocatechol => 2-Hydroxymuconate. 3-Sulfocatechol + Oxygen + H2O <=> 2-Hydroxymuconate + Sulfite (R07795, EC 1.13.11.2). Catalysed by catechol 2,3-dioxygenase: Smed_0602.
